# Sulfur metabolism - Toxoplasma gondii
KEGG pathway tgo00920
Organism: Toxoplasma gondii (Eukaryotes > Protists > Alveolates > Apicomplexans)
Genes are placed on KEGG's reference pathway by orthology. The organism may not use every step.
Class: Metabolism > Energy metabolism

Reactions
O-Acetyl-L-serine + Hydrogen sulfide => L-Cysteine. O-Acetyl-L-serine + Hydrogen sulfide <=> L-Cysteine + Acetate (R00897, EC 2.5.1.47). Catalysed by cysteine synthase: TGME49_278910 (7901547).
Sulfite => Sulfate. Sulfite + Oxygen + H2O <=> Sulfate + Hydrogen peroxide (R00533, EC 1.8.3.1). Catalysed by sulfite oxidase: TGME49_295720 (7897858).
Thiosulfate => Sulfite. Thiosulfate + Cyanide ion <=> Sulfite + Thiocyanate (R01931, EC 2.8.1.1). Catalysed by thiosulfate/3-mercaptopyruvate sulfurtransferase: TGME49_305910 (7901314).
